DTDP-L-rhamnose biosynthesis in Pseudomonas kribbensis

Class: Carbohydrate biosynthesis. Proteins placed by automatic annotation (unreviewed entries).

Member: dTDP-4-dehydrorhamnose 3,5-epimerase (EC 5.1.3.13). Genes: rfbC (DLD99_01475, A0A345RIT0), rfbC (DLD99_08315, A0A345RMG0)
  dTDP-4-dehydro-6-deoxy-alpha-D-glucose = dTDP-4-dehydro-beta-L-rhamnose [RHEA:16969]
Member: dTDP-4-dehydrorhamnose reductase (EC 1.1.1.133). Genes: DLD99_20385 (A0A345RTW9), DLD99_25645 (A0A345RWP8)
  dTDP-beta-L-rhamnose + NADP(+) = dTDP-4-dehydro-beta-L-rhamnose + NADPH + H(+) [RHEA:21796]
